Cationic antimicrobial peptide (CAMP) resistance - Ktedonosporobacter rubrisoli
KEGG pathway kbs01503
Organism: Ktedonosporobacter rubrisoli (Prokaryotes > Bacteria > Chloroflexota > Ktedonosporobacter)
Projected from a reference pathway through KEGG orthologs, so not all of it need apply to this organism.
Class: Human Diseases > Drug resistance: antimicrobial

Genes:
- EPA93_27610: DUF2156 domain-containing protein [K14205; EC 2.3.2.3]
